# Photosynthesis > photophosphorylation > chlororespiration > NADH dehydrogenase-like (NDH) complex > lumen subcomplex L > component PnsL3/PQL2

Organism: Lotus japonicus
Source: MapMan bin assignment (PLAZA 5.0)

Genes assigned to this bin (1):
- Lj3g0021556

Identifier: 1.1.8.1.4.3
Parent bin: Photosynthesis > photophosphorylation > chlororespiration > NADH dehydrogenase-like (NDH) complex > lumen subcomplex L
